MapMan bin: Vesicle trafficking > post-Golgi trafficking > vesicle tethering > TRAPP-III-complex-specific components > component TRAPPC11
Species: Populus trichocarpa
Database: MapMan bin assignment (PLAZA 5.0)
Identifier: 22.3.4.7.2
Parent bin: Vesicle trafficking > post-Golgi trafficking > vesicle tethering > TRAPP-III-complex-specific components

Genes assigned to this bin (2):
- LOC7454992 (uncharacterized LOC7454992)
- Potri.001G457201
